Coenzyme metabolism > prenylquinone biosynthesis > plastoquinone biosynthesis > homogentisate solanesyltransferase (HST)
Oryza alta, MapMan bin assignment (PLAZA 5.0)

Identifier: 7.8.4.1
Parent bin: Coenzyme metabolism > prenylquinone biosynthesis > plastoquinone biosynthesis

Genes assigned to this bin (2):
- GWHGAZTO044710
- GWHGAZTO092225
